AGORA2 Tannerella sp 6 1 58FAA CT1: Pentose phosphate pathway
Organism: Tannerella sp 6 1 58FAA CT1
17 reactions and 13 genes.

1. Deoxyribokinase (DRBK), EC 2.7.1.15
   ATP + 2-deoxy-D-ribose => 2-deoxy-D-ribose 5-phosphate(2-) + ADP + H+  (cytosol)
   Genes: HMPREF1033_RS09695
   Rhea 30874; KEGG R02750; MetaNetX MNXR97781

2. 2-Deoxy-D-ribose-5-phosphate acetaldehyde-lyase (DRPAr), EC 4.1.2.4
   2-deoxy-D-ribose 5-phosphate(2-) <=> Acetaldehyde + Glyceraldehyde 3-phosphate  (cytosol)
   Genes: HMPREF1033_RS09815
   MetaNetX MNXR50871

3. 2-dehydro-3-deoxy-D-gluconate-6-phosphate (EDA_R), EC 4.1.2.14
   2-Dehydro-3-deoxy-D-gluconate 6-phosphate <=> Glyceraldehyde 3-phosphate + Pyruvate  (cytosol)
   Genes: HMPREF1033_RS05920 and HMPREF1033_RS05920
   MetaNetX MNXR55318

4. Transketolase (TKT1), EC 2.2.1.1
   alpha-D-Ribose 5-phosphate + D-xylulose 5-phosphate(2-) <=> Glyceraldehyde 3-phosphate + Sedoheptulose 7-phosphate  (cytosol)
   Genes: HMPREF1033_RS11360
   MetaNetX MNXR104868

5. Transketolase (TKT2), EC 2.2.1.1
   D-Erythrose 4-phosphate + D-xylulose 5-phosphate(2-) <=> D-Fructose 6-phosphate + Glyceraldehyde 3-phosphate  (cytosol)
   Genes: HMPREF1033_RS11360
   KEGG R01830; MetaNetX MNXR104869

6. ATPSedoheptulose 7-phosphate 1-phosphotransferase (PFK_3), EC 2.7.1.11
   ATP + Sedoheptulose 7-phosphate => ADP + H+ + Sedoheptulose 1,7-bisphosphate  (cytosol)
   Genes: HMPREF1033_RS10890
   MetaNetX MNXR4174

7. Sedoheptulose 1,7-bisphosphate D-glyceraldehyde-3-phosphate-lyase (FBA3), EC 4.1.2.13
   Sedoheptulose 1,7-bisphosphate <=> Dihydroxyacetone phosphate + D-Erythrose 4-phosphate  (cytosol)
   Genes: HMPREF1033_RS13230
   MetaNetX MNXR2186

8. beta-D-Glucose-6-phosphateNADP+ 1-oxoreductase (G6PBDH), EC 1.1.1.49
   beta-D-glucose 6-phosphate + NADP+ <=> 6-phospho-D-glucono-1,5-lactone + H+ + NADPH  (cytosol)
   Genes: HMPREF1033_RS01790
   MetaNetX MNXR2456

9. 6-Phosphogluconolactonase (PGL), EC 3.1.1.31
   6-phospho-D-glucono-1,5-lactone + H2O => 6-Phospho-D-gluconate + H+  (cytosol)
   Genes: HMPREF1033_RS01795
   Rhea 12559; KEGG R02035; MetaNetX MNXR102539

10. Phosphogluconate Dehydrogenase (GND), EC 1.1.1.351, 1.1.1.44
   6-Phospho-D-gluconate + NADP+ => CO2 + NADPH + D-ribulose 5-phosphate(2-)  (cytosol)
   Genes: HMPREF1033_RS01785
   Rhea 10119; KEGG R01528; MetaNetX MNXR100389

11. Ribulose 5-Phosphate 3-Epimerase (RPE), EC 5.1.3.1
   D-ribulose 5-phosphate(2-) <=> D-xylulose 5-phosphate(2-)  (cytosol)
   Genes: HMPREF1033_RS02715
   KEGG R01529; MetaNetX MNXR104083

12. Ribose-5-Phosphate Isomerase (RPI), EC 5.3.1.6
   alpha-D-Ribose 5-phosphate <=> D-ribulose 5-phosphate(2-)  (cytosol)
   Genes: HMPREF1033_RS06945
   MetaNetX MNXR104084

13. phosphogluconate dehydrogenase, NAD-dependent (GND2)
   6-Phospho-D-gluconate + NAD+ => CO2 + NADH + D-ribulose 5-phosphate(2-)  (cytosol)
   Genes: HMPREF1033_RS01785
   MetaNetX MNXR22552

14. glucose 6-phosphate dehydrogenase (G6PDH2)
   D-Glucose 6-phosphate + NADP+ => 6-phospho-D-glucono-1,5-lactone + H+ + NADPH  (cytosol)
   Genes: HMPREF1033_RS01790

15. Ribokinase (RBK), EC 2.7.1.15
   ATP + D-ribose => ADP + H+ + alpha-D-Ribose 5-phosphate  (cytosol)
   Genes: HMPREF1033_RS09695
   MetaNetX MNXR103431

16. Phosphoribosylpyrophosphate Synthetase (PRPPS), EC 2.7.6.1
   ATP + alpha-D-Ribose 5-phosphate <=> AMP + H+ + 5-Phospho-alpha-D-ribose 1-diphosphate  (cytosol)
   Genes: HMPREF1033_RS05790
   MetaNetX MNXR103215

17. Xylulokinase (XYLK), EC 2.7.1.17
   ATP + D-xylulose => ADP + H+ + D-xylulose 5-phosphate(2-)  (cytosol)
   Genes: HMPREF1033_RS14150
   KEGG R01639; MetaNetX MNXR105255